Hopanoid biosynthesis in Saccharopolyspora spinosa

Class: Secondary metabolite biosynthesis. Proteins placed by automatic annotation (unreviewed entries).

Other members. Genes: A8926_2709 (A0A2N3XWI2), A8926_5479 (A0A2N3Y3K1), A8926_6007 (A0A2N3Y4X7)
